# Gastric cancer - Gorilla gorilla gorilla (western lowland gorilla)
KEGG pathway ggo05226
Organism: Gorilla gorilla gorilla (western lowland gorilla) (Eukaryotes > Animals > Mammals > Primates)
The steps and any description are KEGG's general ones. This genome's genes are matched to them by orthology.
Class: Human Diseases > Cancer: specific types

[Interactions and regulation (reference wiring, genes placed by orthology)]
- CDX2 induces expression of MUC2, CDH17, REG4 and ABCB1.
- CDX2 represses expression of SHH.
- WNT1 group (WNT1, WNT2B, WNT2, WNT3, WNT3A, WNT4, WNT5A, WNT5B, WNT6, WNT7A, WNT7B, WNT8B, WNT8A, WNT9B, WNT9A, WNT10A, WNT10B, WNT11, WNT16) activates the complex of LRP5/LRP6 + FZD1 group (FZD1, FZD7, FZD2, FZD3, FZD4, FZD5, FZD8, FZD6, FZD9, FZD10).
- FZD1 group activates DVL3/DVL2/DVL1.
- DVL3/DVL2/DVL1 binds FRAT1/FRAT2.
- DVL3/DVL2/DVL1 inhibits GSK3B.
- The complex of AXIN1/AXIN2 + APC2/APC + GSK3B inhibits the complex of CSNK1A1L/CSNK1A1/101130599 [CSNK1A] + CTNNB1 by phosphorylation.
- CTNNB1 activates TCF7 group (TCF7, TCF7L1, TCF7L2, LEF1).
- TCF7 group induces expression of MYC and CCND1/101144860 [CCND1].
- Retinoate/9-cis-Retinoic acid activates the complex of RARB + RXRA/RXRB/RXRG (this link is lost in the disease state).
- TP53 has lost its interaction with CDKN1A, GADD45G/GADD45B/GADD45A, BAX, BAK1, DDB2 and POLK.
- EGF activates the complex of ERBB2 + EGFR.
- The complex of ERBB2 + EGFR activates SHC1 group (SHC1, SHC2, SHC3, SHC4) and PIK3CA group (PIK3CA, PIK3CD, PIK3CB, PIK3R3, PIK3R1, PIK3R2).
- SHC1 group activates GRB2.
- GRB2 activates SOS1/SOS2.
- SOS1/SOS2 activates HRAS/KRAS/NRAS.
- HRAS/KRAS/NRAS activates ARAF/BRAF/RAF1.
- ARAF/BRAF/RAF1 activates MAP2K1/MAP2K2 by phosphorylation.
- MAP2K1/MAP2K2 activates MAPK3/MAPK1 by phosphorylation.
- PIK3CA group activates Phosphatidylinositol-3,4,5-trisphosphate.
- Phosphatidylinositol-3,4,5-trisphosphate activates AKT2/AKT3/AKT1.
- AKT2/AKT3/AKT1 indirectly activates MTOR.
- AKT2/AKT3/AKT1 inhibits TP53 by phosphorylation.
- TP53 inhibits BCL2.
- MTOR activates RPS6KB1/RPS6KB2.
- TERT activates DNA.
- TGFB1/TGFB2/TGFB3 activates the complex of TGFBR1 + TGFBR2.
- The complex of TGFBR1 + TGFBR2 has lost its interaction with SMAD2/SMAD3.
- SMAD2/SMAD3 binds SMAD4.
- SMAD2/SMAD3 induces expression of CDKN2B and CDKN1A (this link is lost in the disease state).
- CDKN1B inhibits the complex of CCNE1/CCNE2 + CDK2 (this link is lost in the disease state).
- The complex of CCNE1/CCNE2 + CDK2 phosphorylates RB1.
- RB1 dissociates from E2F1/E2F2/E2F3.
- CDH1 binds CTNNA1/CTNNA2/CTNNA3 and JUP.
- CDH1 binds CTNNB1 (missing interaction).
- HGF activates MET.
- MET activates GRB2 and GAB1.
- GAB1 activates PIK3CA group.
- AKT2/AKT3/AKT1 inhibits GSK3B.
- FGF1 group (FGF1, FGF2, FGF8, FGF9, FGF7, FGF17, FGF4, FGF3, FGF10, FGF5, FGF22, FGF6, FGF18, FGF20, FGF16, FGF19, FGF21, FGF23, 129526430 [FGF]) activates FGFR2.
- FGFR2 activates GRB2 and GAB1.
- TERT activates DNA.
- TP53 induces expression of CDKN1A, GADD45G/GADD45B/GADD45A, BAX, BAK1, DDB2 and POLK (this link is lost in the disease state).

[Genes]
- WNT2B (101129834): protein Wnt-2b isoform X1 [K00182]
- WNT2 (101130779): protein Wnt-2 [K00182]
- WNT3 (101133265): proto-oncogene Wnt-3 [K00312]
- WNT3A (101148241): protein Wnt-3a [K00312]
- WNT3A (115931239): protein Wnt-3a [K00312]
- WNT4 (101139722): protein Wnt-4 isoform X2 [K00408]
- WNT5A (101147792): protein Wnt-5a isoform X2 [K00444]
- WNT5B (101151982): protein Wnt-5b isoform X1 [K00444]
- WNT6 (101132496): protein Wnt-6 [K00445]
- WNT7A (101146237): protein Wnt-7a [K00572]
- WNT7B (115931954): protein Wnt-7b [K00572]
- WNT8B (101140197): protein Wnt-8b [K00714]
- WNT8A (101148055): protein Wnt-8a isoform X3 [K00714]
- PIK3CA (101143811): phosphatidylinositol 4,5-bisphosphate 3-kinase catalytic subunit alpha isoform [K00922; EC 2.7.1.153]
- PIK3CD (101146434): phosphatidylinositol 4,5-bisphosphate 3-kinase catalytic subunit delta isoform isoform X1 [K00922; EC 2.7.1.153]
- PIK3CB (101152123): phosphatidylinositol 4,5-bisphosphate 3-kinase catalytic subunit beta isoform [K00922; EC 2.7.1.153]
- WNT9B (101134101): protein Wnt-9b isoform X1 [K01064]
- WNT9A (101147170): protein Wnt-9a [K01064]
- WNT10A (101132868): protein Wnt-10a [K01357]
- WNT10B (101142818): protein Wnt-10b [K01357]
- WNT11 (101128994): protein Wnt-11 [K01384]
- WNT16 (101138602): protein Wnt-16 isoform X1 [K01558]
- APC2 (101130129): adenomatous polyposis coli protein 2 isoform X1 [K02085]
- APC (101137098): adenomatous polyposis coli protein isoform X2 [K02085]
- CTNNB1 (101138779): catenin beta-1 isoform X1 [K02105]
- AXIN1 (101150555): axin-1 isoform X1 [K02157]
- BAX (101152769): apoptosis regulator BAX isoform X3 [K02159]
- BCL2 (101136123): apoptosis regulator Bcl-2 [K02161]
- CDK2 (101134769): cyclin-dependent kinase 2 [K02206; EC 2.7.11.22]
- FZD2 (101136716): frizzled-2 [K02235]
- FZD3 (101143757): frizzled-3 [K02329]
- DVL3 (101145045): LOW QUALITY PROTEIN: segment polarity protein dishevelled homolog DVL-3 [K02353]
- DVL2 (101146042): segment polarity protein dishevelled homolog DVL-2 [K02353]
- DVL1 (129532488): segment polarity protein dishevelled homolog DVL-1 isoform X1 [K02353]
- FZD4 (101144636): frizzled-4 [K02354]
- FZD5 (101146009): frizzled-5 isoform X2 [K02375]
- FZD8 (101153651): frizzled-8 [K02375]
- FZD6 (101134372): frizzled-6 isoform X1 [K02376]
- FZD1 (101126536): frizzled-1 [K02432]
- FZD7 (101150664): frizzled-7 [K02432]
- TCF7 (101149731): transcription factor 7 isoform X1 [K02620]
- PIK3R3 (101129336): phosphatidylinositol 3-kinase regulatory subunit gamma isoform X1 [K02649]
- PIK3R1 (101130978): phosphatidylinositol 3-kinase regulatory subunit alpha isoform X2 [K02649]
- PIK3R2 (101135298): phosphatidylinositol 3-kinase regulatory subunit beta [K02649]
- HRAS (101136425): GTPase HRas isoform X1 [K02833]
- FZD9 (101141297): frizzled-9 [K02842]
- FZD10 (101141352): frizzled-10 [K02842]
- LRP5 (101127672): low-density lipoprotein receptor-related protein 5 [K03068]
- LRP6 (101142205): low-density lipoprotein receptor-related protein 6 isoform X1 [K03068]
- FRAT1 (129524967): proto-oncogene FRAT1 [K03069]
- GSK3B (101125534): glycogen synthase kinase-3 beta isoform X1 [K03083; EC 2.7.11.26]
- FRAT2 (101145989): LOW QUALITY PROTEIN: GSK-3-binding protein FRAT2 [K03096]
- FRAT2 (129524968): GSK-3-binding protein FRAT2 [K03096]
- SOS1 (101130824): son of sevenless homolog 1 isoform X1 [K03099]
- SOS2 (101137539): son of sevenless homolog 2 [K03099]
- WNT1 (101143181): proto-oncogene Wnt-1 [K03209]
- POLK (101137568): DNA polymerase kappa isoform X2 [K03511; EC 2.7.7.7]
- EGF (101153700): pro-epidermal growth factor isoform X1 [K04357]
- FGF8 (101126805): fibroblast growth factor 8 isoform X1 [K04358]
- FGF9 (101128423): fibroblast growth factor 9 [K04358]
- FGF7 (101129138): fibroblast growth factor 7 [K04358]
- FGF17 (101131137): fibroblast growth factor 17 isoform X2 [K04358]
- FGF4 (101132851): fibroblast growth factor 4 [K04358]
- FGF3 (101133590): fibroblast growth factor 3 [K04358]
- FGF10 (101135528): fibroblast growth factor 10 [K04358]
- FGF5 (101135749): fibroblast growth factor 5 isoform X1 [K04358]
- FGF22 (101137223): fibroblast growth factor 22 isoform X1 [K04358]
- FGF6 (101140831): fibroblast growth factor 6 [K04358]
- FGF18 (101142002): fibroblast growth factor 18 [K04358]
- FGF20 (101143620): fibroblast growth factor 20 [K04358]
- FGF16 (101146312): fibroblast growth factor 16 [K04358]
- 129526430: fibroblast growth factor [K04358]
- EGFR (101126190): epidermal growth factor receptor isoform X1 [K04361; EC 2.7.10.1]
- GRB2 (101133976): growth factor receptor-bound protein 2 [K04364]
- BRAF (101145098): serine/threonine-protein kinase B-raf isoform X1 [K04365; EC 2.7.11.1]
- RAF1 (101136454): RAF proto-oncogene serine/threonine-protein kinase isoform X3 [K04366; EC 2.7.11.1]
- MAP2K1 (101132391): dual specificity mitogen-activated protein kinase kinase 1 isoform X1 [K04368; EC 2.7.12.2]
- MAP2K2 (101126885): dual specificity mitogen-activated protein kinase kinase 2 [K04369; EC 2.7.12.2]
- MAPK3 (101135988): LOW QUALITY PROTEIN: mitogen-activated protein kinase 3 [K04371; EC 2.7.11.24]
- MAPK1 (101140164): mitogen-activated protein kinase 1 [K04371; EC 2.7.11.24]
- MYC (101137026): myc proto-oncogene protein [K04377]
- AXIN2 (101154299): axin-2 isoform X1 [K04385]
- TGFBR2 (101146131): TGF-beta receptor type-2 isoform X2 [K04388; EC 2.7.11.30]
- GADD45G (101131508): growth arrest and DNA damage-inducible protein GADD45 gamma [K04402]
- GADD45B (101140270): growth arrest and DNA damage-inducible protein GADD45 beta [K04402]
- GADD45A (101146783): growth arrest and DNA damage-inducible protein GADD45 alpha [K04402]
- TP53 (101133524): cellular tumor antigen p53 isoform X3 [K04451]
- AKT2 (101137723): RAC-beta serine/threonine-protein kinase isoform X1 [K04456; EC 2.7.11.1]
- AKT3 (101138019): RAC-gamma serine/threonine-protein kinase [K04456; EC 2.7.11.1]
- AKT1 (129526696): RAC-alpha serine/threonine-protein kinase [K04456; EC 2.7.11.1]
- TCF7L1 (101151621): transcription factor 7-like 1 isoform X1 [K04490]
- TCF7L2 (109025238): transcription factor 7-like 2 isoform X1 [K04491]
- LEF1 (101140253): lymphoid enhancer-binding factor 1 isoform X2 [K04492]
- SMAD2 (101154310): mothers against decapentaplegic homolog 2 isoform X1 [K04500]
- SMAD4 (101153595): mothers against decapentaplegic homolog 4 isoform X1 [K04501]
- CCND1 (101130447): G1/S-specific cyclin-D1 [K04503]
- 101144860: G1/S-specific cyclin-D1 [K04503]
- TGFBR1 (101128510): TGF-beta receptor type-1 [K04674; EC 2.7.11.30]
- CDKN2B (101146090): cyclin-dependent kinase 4 inhibitor [K04685]
- RPS6KB1 (101126746): ribosomal protein S6 kinase beta-1 isoform X1 [K04688; EC 2.7.11.1]
- RPS6KB2 (101134525): ribosomal protein S6 kinase beta-2 [K04688; EC 2.7.11.1]
- ERBB2 (101140885): receptor tyrosine-protein kinase erbB-2 isoform X2 [K05083; EC 2.7.10.1]
- FGFR2 (101153046): fibroblast growth factor receptor 2 isoform X11 [K05093; EC 2.7.10.1]
- MET (101127399): hepatocyte growth factor receptor isoform X2 [K05099; EC 2.7.10.1]
- HGF (101127877): hepatocyte growth factor isoform X1 [K05460]
- ABCB1 (101140916): ATP-dependent translocase ABCB1 [K05658; EC 7.6.2.2]
- CDH1 (101145191): cadherin-1 [K05689]
- CTNNA1 (101124467): catenin alpha-1 isoform X2 [K05691]
- CTNNA2 (101140219): catenin alpha-2 isoform X1 [K05691]
- CTNNA3 (101146209): catenin alpha-3 isoform X1 [K05691]
- SHC1 (101136424): SHC-transforming protein 1 isoform X3 [K06279]
- RB1 (101133237): retinoblastoma-associated protein isoform X1 [K06618]
- E2F3 (101138211): transcription factor E2F3 isoform X3 [K06620]
- CDKN1B (101147653): cyclin-dependent kinase inhibitor 1B [K06624]
- CDKN1A (101126640): cyclin-dependent kinase inhibitor 1 isoform X1 [K06625]
- CCNE1 (101134470): G1/S-specific cyclin-E1 isoform X1 [K06626]
- CCNE2 (101153263): G1/S-specific cyclin-E2 [K06626]
- CDH17 (101148333): cadherin 17, LI cadherin [K06811]
- MTOR (101138990): serine/threonine-protein kinase mTOR [K07203; EC 2.7.11.1]
- KRAS (101144039): GTPase KRas isoform X1 [K07827]
- NRAS (101146562): GTPase NRas [K07828]
- RXRA (101128749): retinoic acid receptor RXR-alpha isoform X2 [K08524]
- RXRB (101143109): retinoic acid receptor RXR-beta isoform X2 [K08525]
- RXRG (101152695): retinoic acid receptor RXR-gamma isoform X2 [K08526]
- RARB (101128055): retinoic acid receptor beta isoform X2 [K08528]
- MLH1 (101134891): DNA mismatch repair protein Mlh1 isoform X1 [K08734]
- ARAF (101134493): serine/threonine-protein kinase A-Raf [K08845; EC 2.7.11.1]
- 101130599: LOW QUALITY PROTEIN: casein kinase I-like [K08957; EC 2.7.11.1]
- CSNK1A1L (101141838): casein kinase I [K08957; EC 2.7.11.1]
- CSNK1A1 (101148176): casein kinase I isoform X1 [K08957; EC 2.7.11.1]
- E2F2 (129533700): transcription factor E2F2 isoform X1 [K09389]
- GAB1 (101147447): GRB2-associated-binding protein 1 isoform X2 [K09593]
- JUP (101152255): junction plakoglobin isoform X1 [K10056]
- DDB2 (101128036): DNA damage-binding protein 2 isoform X1 [K10140]
- MUC2 (129525430): mucin-2 [K10955]
- TERT (101129159): telomerase reverse transcriptase isoform X1 [K11126; EC 2.7.7.49]
- SHH (101146888): sonic hedgehog protein isoform X1 [K11988]
- TGFB1 (101124474): transforming growth factor beta-1 proprotein isoform X2 [K13375]
- TGFB2 (101125504): transforming growth factor beta-2 proprotein isoform X2 [K13376]
- TGFB3 (101133741): transforming growth factor beta-3 proprotein [K13377]
- BAK1 (101154455): bcl-2 homologous antagonist/killer isoform X2 [K14021]
- SHC2 (101129046): SHC-transforming protein 2 [K17447]
- SHC3 (101127418): SHC-transforming protein 3 isoform X2 [K17448]
- SHC4 (101154420): SHC-transforming protein 4 [K17449]
- E2F1 (101137595): transcription factor E2F1 [K17454]
- FGF1 (101151075): fibroblast growth factor 1 isoform X1 [K18496]
- FGF2 (101137337): fibroblast growth factor 2 [K18497]
- CDX2 (101131069): homeobox protein CDX-2 isoform X1 [K22234]
- REG4 (101144622): regenerating islet-derived protein 4 [K22244]
- FGF23 (101140441): fibroblast growth factor 23 [K22428]
- FGF21 (101149990): fibroblast growth factor 21 [K22429]
- FGF19 (129525450): fibroblast growth factor 19 [K22603]
- SMAD3 (109025264): mothers against decapentaplegic homolog 3 isoform X1 [K23605]
